Dopamine biosynthesis in Psophia crepitans

Class: Catecholamine biosynthesis. Proteins placed by automatic annotation (unreviewed entries).

Other members. Genes: Th_0 (PSOCRE_R09253, A0A7K9X415)
